A KEGG organism pathway
Organism: Sphingomicrobium maritimum (Prokaryotes > Bacteria > Alphaproteobacteria > Sphingomicrobium)
Derived from the reference map by orthology, which does not show that the pathway is active here.
Only part of this genome's gene assignments is listed here.

## Reactions
* L-Tyrosine => L-Tyrosyl-tRNA(Tyr). ATP + L-Tyrosine + tRNA(Tyr) <=> AMP + Diphosphate + L-Tyrosyl-tRNA(Tyr) (R02918, EC 6.1.1.1). Catalysed by tyrosyl-tRNA synthetase: tyrS (WJT74_04370).
* L-Alanine => L-Alanyl-tRNA. ATP + L-Alanine + tRNA(Ala) <=> AMP + Diphosphate + L-Alanyl-tRNA (R03038, EC 6.1.1.7). Catalysed by alanyl-tRNA synthetase: alaS (WJT74_05000).
* L-Arginine => L-Arginyl-tRNA(Arg). ATP + L-Arginine + tRNA(Arg) <=> AMP + Diphosphate + L-Arginyl-tRNA(Arg) (R03646, EC 6.1.1.19). Catalysed by arginyl-tRNA synthetase: argS (WJT74_08415).
* L-Asparaginyl-tRNA(Asn) => L-Aspartyl-tRNA(Asn). L-Asparaginyl-tRNA(Asn) + L-Glutamate + Orthophosphate + ADP <=> L-Aspartyl-tRNA(Asn) + L-Glutamine + ATP + H2O (R04212, EC 6.3.5.6). Catalysed by aspartyl-tRNA(Asn)/glutamyl-tRNA(Gln) amidotransferase subunit A: gatA (WJT74_05405); aspartyl-tRNA(Asn)/glutamyl-tRNA(Gln) amidotransferase subunit B: gatB (WJT74_05395); aspartyl-tRNA(Asn)/glutamyl-tRNA(Gln) amidotransferase subunit C: gatC (WJT74_05410).
* L-Cysteine => L-Cysteinyl-tRNA(Cys). ATP + L-Cysteine + tRNA(Cys) <=> AMP + Diphosphate + L-Cysteinyl-tRNA(Cys) (R03650, EC 6.1.1.16). Catalysed by cysteinyl-tRNA synthetase: cysS (WJT74_01735).
* Glutaminyl-tRNA => L-Glutamyl-tRNA(Gln). Glutaminyl-tRNA + L-Glutamate + Orthophosphate + ADP <=> L-Glutamyl-tRNA(Gln) + L-Glutamine + ATP + H2O (R03905, EC 6.3.5.7). Catalysed by aspartyl-tRNA(Asn)/glutamyl-tRNA(Gln) amidotransferase subunit A: gatA; aspartyl-tRNA(Asn)/glutamyl-tRNA(Gln) amidotransferase subunit B: gatB; aspartyl-tRNA(Asn)/glutamyl-tRNA(Gln) amidotransferase subunit C: gatC.
* Glycine => Glycyl-tRNA(Gly). ATP + Glycine + tRNA(Gly) <=> AMP + Diphosphate + Glycyl-tRNA(Gly) (R03654, EC 6.1.1.14). Catalysed by glycyl-tRNA synthetase beta chain: glyS (WJT74_02940).
* L-Histidine => L-Histidyl-tRNA(His). ATP + L-Histidine + tRNA(His) <=> AMP + Diphosphate + L-Histidyl-tRNA(His) (R03655, EC 6.1.1.21). Catalysed by histidyl-tRNA synthetase: hisS (WJT74_11375).
* L-Isoleucine => L-Isoleucyl-tRNA(Ile). ATP + L-Isoleucine + tRNA(Ile) <=> AMP + Diphosphate + L-Isoleucyl-tRNA(Ile) (R03656, EC 6.1.1.5). Catalysed by isoleucyl-tRNA synthetase: ileS (WJT74_08720).
* L-Leucine => L-Leucyl-tRNA. ATP + L-Leucine + tRNA(Leu) <=> AMP + Diphosphate + L-Leucyl-tRNA (R03657, EC 6.1.1.4). Catalysed by leucyl-tRNA synthetase: leuS (WJT74_10790).
* L-Methionine => L-Methionyl-tRNA. ATP + L-Methionine + tRNA(Met) <=> AMP + Diphosphate + L-Methionyl-tRNA (R03659, EC 6.1.1.10). Catalysed by methionyl-tRNA synthetase: metG (WJT74_04810).
* L-Methionyl-tRNA + 10-Formyltetrahydrofolate <=> Tetrahydrofolate + N-Formylmethionyl-tRNA (R03940, EC 2.1.2.9). Catalysed by methionyl-tRNA formyltransferase: fmt (WJT74_03750).
* L-Phenylalanine => L-Phenylalanyl-tRNA(Phe). ATP + L-Phenylalanine + tRNA(Phe) <=> AMP + Diphosphate + L-Phenylalanyl-tRNA(Phe) (R03660, EC 6.1.1.20). Catalysed by phenylalanyl-tRNA synthetase alpha chain: pheS (WJT74_10620); phenylalanyl-tRNA synthetase beta chain: pheT (WJT74_10625).
* L-Proline => L-Prolyl-tRNA(Pro). ATP + L-Proline + tRNA(Pro) <=> AMP + Diphosphate + L-Prolyl-tRNA(Pro) (R03661, EC 6.1.1.15). Catalysed by prolyl-tRNA synthetase: proS (WJT74_05035).
* L-Serine => L-Seryl-tRNA(Ser). ATP + L-Serine + tRNA(Ser) <=> AMP + Diphosphate + L-Seryl-tRNA(Ser) (R03662, EC 6.1.1.11). Catalysed by seryl-tRNA synthetase: serS (WJT74_11635).
* L-Threonine => L-Threonyl-tRNA(Thr). ATP + L-Threonine + tRNA(Thr) <=> AMP + Diphosphate + L-Threonyl-tRNA(Thr) (R03663, EC 6.1.1.3). Catalysed by threonyl-tRNA synthetase: thrS (WJT74_10105).
* L-Tryptophan => L-Tryptophanyl-tRNA(Trp). ATP + L-Tryptophan + tRNA(Trp) <=> AMP + Diphosphate + L-Tryptophanyl-tRNA(Trp) (R03664, EC 6.1.1.2). Catalysed by tryptophanyl-tRNA synthetase: trpS (WJT74_03350).
* L-Aspartate => L-Aspartyl-tRNA(Asp). tRNA(Asp) + L-Aspartate + ATP <=> L-Aspartyl-tRNA(Asp) + Diphosphate + AMP (R05577, EC 6.1.1.12). Catalysed by aspartyl-tRNA synthetase: aspS (WJT74_03950).
* L-Glutamate => L-Glutamyl-tRNA(Glu). tRNA(Glu) + L-Glutamate + ATP <=> L-Glutamyl-tRNA(Glu) + Diphosphate + AMP (R05578, EC 6.1.1.17). Catalysed by glutamyl-tRNA synthetase: gltX (WJT74_03675), gltX (WJT74_10575).
* L-Serine => L-Seryl-tRNA(Sec). ATP + L-Serine + tRNA(Sec) <=> AMP + Diphosphate + L-Seryl-tRNA(Sec) (R08218, EC 6.1.1.11). Catalysed by seryl-tRNA synthetase: serS.

## Other genes on the map
* WJT74_08860: tRNA-Tyr [K14236]

This pathway is Aminoacyl-tRNA biosynthesis - Sphingomicrobium maritimum.
KEGG pathway smat00970
Class: Genetic Information Processing > Translation
